Organism: Tarenaya hassleriana
Source: MapMan bin assignment (PLAZA 5.0)

Component (1):
THA.LOC104812808

Component (1):
THA.LOC104817863

MapMan bin: Cell cycle organisation > mitosis and meiosis > meiotic recombination > meiotic crossover > class I interference-sensitive crossover pathway > MSH4-MSH5 Holliday junction stabilizing heterodimer
Identifier: 13.3.5.5.1.2
Parent bin: Cell cycle organisation > mitosis and meiosis > meiotic recombination > meiotic crossover > class I interference-sensitive crossover pathway
Child terms with annotated genes: Cell cycle organisation > mitosis and meiosis > meiotic recombination > meiotic crossover > class I interference-sensitive crossover pathway > MSH4-MSH5 Holliday junction stabilizing heterodimer > component MSH4 (1); Cell cycle organisation > mitosis and meiosis > meiotic recombination > meiotic crossover > class I interference-sensitive crossover pathway > MSH4-MSH5 Holliday junction stabilizing heterodimer > component MSH5 (1)
